Pathway: Glycerolipid metabolism - Streptomyces hygroscopicus subsp. jinggangensis TL01
KEGG pathway sho00561
Organism: Streptomyces hygroscopicus subsp. jinggangensis TL01 (Prokaryotes > Bacteria > Actinomycetota > Streptomyces)
The steps and any description are KEGG's general ones. This genome's genes are matched to them by orthology.
Class: Metabolism > Lipid metabolism

Reactions
  1-Acyl-sn-glycerol 3-phosphate => Phosphatidate. Phosphatidate + CoA <=> 1-Acyl-sn-glycerol 3-phosphate + Acyl-CoA (R02241, EC 2.3.1.51). Catalysed by 1-acyl-sn-glycerol-3-phosphate acyltransferase: SHJGH_2426, SHJGH_2753, SHJGH_2972, SHJGH_3370.
  1,2-Diacyl-sn-glycerol => Triacylglycerol. Triacylglycerol + CoA <=> 1,2-Diacyl-sn-glycerol + Acyl-CoA (R02251, EC 2.3.1.20). Catalysed by wax synthase / diacylglycerol O-acyltransferase: SHJGH_7605.
  sn-Glycerol 3-phosphate => Glycerol. sn-Glycerol 3-phosphate + H2O <=> Glycerol + Orthophosphate (R00841, EC 3.1.3.21). Catalysed by glycerol-1-phosphatase: SHJGH_3003.
  Glycerol => sn-Glycerol 3-phosphate. ATP + Glycerol <=> ADP + sn-Glycerol 3-phosphate (R00847, EC 2.7.1.30). Catalysed by glycerol kinase: SHJGH_1849, SHJGH_2580, SHJGH_2863.
  Digalactosyl-diacylglycerol => 1,2-Diacyl-3-beta-D-galactosyl-sn-glycerol. Digalactosyl-diacylglycerol + H2O <=> 1,2-Diacyl-3-beta-D-galactosyl-sn-glycerol + D-Galactose (R04470, EC 3.2.1.22). Catalysed by alpha-galactosidase: SHJGH_0881, SHJGH_2290, SHJGH_7424, SHJGH_8183, SHJGH_8187.
  Glycerone => Glycerone phosphate. Phosphoenolpyruvate + Glycerone <=> Pyruvate + Glycerone phosphate (R01012, EC 2.7.1.121). Catalysed by phosphoenolpyruvate---glycerone phosphotransferase subunit DhaK: SHJGH_2034; phosphoenolpyruvate---glycerone phosphotransferase subunit DhaL: SHJGH_2035; phosphoenolpyruvate---glycerone phosphotransferase subunit DhaM: SHJGH_2036.
  D-Glyceraldehyde <=> D-Glycerate. D-Glyceraldehyde + NAD+ + H2O <=> D-Glycerate + NADH + H+ (R01752, EC 1.2.1.3). Catalysed by aldehyde dehydrogenase (NAD+): SHJGH_0262, SHJGH_0683, SHJGH_1940, SHJGH_2919, SHJGH_5282, SHJGH_5788.
  D-Glycerate => 2-Phospho-D-glycerate. D-Glycerate + ATP <=> 2-Phospho-D-glycerate + ADP (R08572, EC 2.7.1.165). Catalysed by glycerate 2-kinase: SHJGH_7187.
  Glycerol <=> D-Glyceraldehyde. Glycerol + NADP+ <=> D-Glyceraldehyde + NADPH + H+ (R01041, EC 1.1.1.2). Catalysed by alcohol dehydrogenase (NADP+): SHJGH_5819.

Compounds on the reference map, across all species
UDP-glucose; Acyl-CoA; sn-Glycerol 3-phosphate; D-Glucose 1-phosphate; Glycerone phosphate; Glycerol; Fatty acid; Acyl-[acyl-carrier protein]; Glycerone; 3-Phospho-D-glycerate; D-Glycerate; Phosphatidate; Triacylglycerol; D-Glyceraldehyde; 2-Phospho-D-glycerate; 1,2-Diacyl-sn-glycerol; 1-Acyl-sn-glycerol 3-phosphate; 3-Hydroxypropanal; 1-Acylglycerol; Acyl phosphate; Propane-1,3-diol; 1,2-Diacyl-3-beta-D-galactosyl-sn-glycerol; 3-D-Glucosyl-1,2-diacylglycerol; 2-Acyl-3-O-(beta-D-galactosyl)-sn-glycerol; 1,2-Diacyl-3-[3-(alpha-D-N-acetylneuraminyl)-beta-D-galactosyl]-sn-glycerol; 3-beta-D-Galactosyl-sn-glycerol; Digalactosyl-diacylglycerol; Acyl1-monogalactosyl-diacylglycerol; Diglucosyldiacylglycerol; Glycerophosphoglycoglycerolipid; Lipoteichoic acid; 1,2-Diacyl-3-alpha-D-glucosyl-sn-glycerol; alpha-Kojibiosyldiacylglycerol; UDP-6-sulfoquinovose; Sulfoquinovosyldiacylglycerol; Glycerophosphoglycoglycerolipid; Lipoteichoic acid; 1,2-Diacyl-3-O-[beta-D-galactosyl-(1->6)-beta-D-galactosyl]-sn-glycerol

Related pathways
  Glycolysis / Gluconeogenesis; Fatty acid degradation; Glycerophospholipid metabolism
